L-lysine biosynthesis via DAP pathway in Leptospira biflexa serovar Patoc strain 'Patoc 1 (Paris)'

Class: Amino-acid biosynthesis. Proteins placed by automatic annotation (unreviewed entries).

Sub-pathway: (S)-tetrahydrodipicolinate from L-aspartate
Step 1 of 4: aspartate kinase (EC 2.7.2.4). Genes: lysC (LEPBI_I0187, B0SK85)
  L-aspartate + ATP = 4-phospho-L-aspartate + ADP [RHEA:23776]
Step 4 of 4: 4-hydroxy-tetrahydrodipicolinate reductase (EC 1.17.1.8). Genes: dapB (LEPBI_I0734, B0SL59)
  (S)-2,3,4,5-tetrahydrodipicolinate + NAD(+) + H2O = (2S,4S)-4-hydroxy-2,3,4,5-tetrahydrodipicolinate + NADH + H(+) [RHEA:35323]
  (S)-2,3,4,5-tetrahydrodipicolinate + NADP(+) + H2O = (2S,4S)-4-hydroxy-2,3,4,5-tetrahydrodipicolinate + NADPH + H(+) [RHEA:35331]

Sub-pathway: DL-2,6-diaminopimelate from LL-2,6-diaminopimelate
Step 1 of 1: diaminopimelate epimerase (EC 5.1.1.7). Genes: dapF (LEPBI_I0585, B0SJ91)
  (2S,6S)-2,6-diaminopimelate = meso-2,6-diaminopimelate [RHEA:15393]

Not placed at a step:
Other members. Genes: asd (LEPBI_II0275, B0SUC4)
